Organism: Lactobacillus ultunensis DSM 16047. Proteins placed by automatic annotation (unreviewed entries).

Member: UDP-N-acetylglucosamine diphosphorylase (EC 2.7.7.23); glucosamine-1-phosphate N-acetyltransferase (EC 2.3.1.157). Genes: glmU (HMPREF0548_1959, C2EQL3)
  N-acetyl-alpha-D-glucosamine 1-phosphate + UTP + H(+) = UDP-N-acetyl-alpha-D-glucosamine + diphosphate [RHEA:13509]
  alpha-D-glucosamine 1-phosphate + acetyl-CoA = N-acetyl-alpha-D-glucosamine 1-phosphate + CoA + H(+) [RHEA:13725]

Pathway: LPS lipid A biosynthesis (bacterial outer membrane biogenesis) in Lactobacillus ultunensis DSM 16047.
